Reactions without an EC number in the metabolic network seed_Seed257313_1 of Bordetella pertussis (strain Tohama I / ATCC BAA-589 / NCTC 13251)

- H(+) (translocated) <=> H(+) [extracellular region]
- H(+) (translocated) <=> H(+) [cytoplasm]
- aldehyde dehydrogenase (glyoxylate, NAD) (rxn05734): NADH + 2 H(+) + oxalate <=> NAD(+) + glyoxylate + H2O [cytoplasm]. Genes: peg.2015 or peg.3612 or peg.1883
- Glycolate oxidase (rxn08655): ubiquinol-8 + glyoxylate <=> ubiquinone-8 + glycolate [cytoplasm]. Genes: peg.2558 and peg.2559 and peg.2560
- Glycolate oxidase (rxn08657): 2-demethylmenaquinone-8 + glycolate => 2-demethylmenaquinol-8 + glyoxylate [cytoplasm]. Genes: peg.2558 and peg.2559 and peg.2560
- heptosyltransferase III (LPS core synthesis) (rxn08712): ADP-L-glycero-beta-D-manno-heptose + phospho-heptosyl-heptosyl-Kdo2-lipidA <=> ADP + H(+) + inner core oligosaccharide-lipid A [cytoplasm]
- Tricarballylate oxidase (rxn12500): cis-aconitate + ubiquinol-8 <=> ubiquinone-8 + tricarballylate [cytoplasm]. Genes: peg.801 and peg.802
- thiazole phosphate synthesis (rxn09310): ATP + L-tyrosine + 1-deoxy-D-xylulose 5-phosphate + L-cysteine => 4-hydroxybenzyl alcohol + L-alanine + diphosphate + AMP + CO2 + H(+) + 4-methyl-5-(2-phosphooxyethyl)-thiazole + H2O [cytoplasm]. Genes: peg.1582 and peg.3179 and peg.3265 and peg.532
- R06063 (rxn04132): (S)-5-hydroxyisourate + H2O => (R)-allantoin + CO2 [cytoplasm]
- R06605 (rxn04457): (S)-2-oxo-4-hydroxy-4-carboxy-5-ureidoimidazoline + H(+) => (R)-allantoin + CO2 [cytoplasm]
- R06064 (rxn04133): (S)-5-hydroxyisourate + H2O => CO2 + allantoin [cytoplasm]
- NCAIR synthetase and NCAIR mutase (rxn05229): hydrogencarbonate + 5-amino-1-(5-phospho-beta-D-ribosyl)imidazole + ATP => ADP + H(+) + 5-amino-1-(5-phospho-D-ribosyl)imidazole-4-carboxylate + phosphate [cytoplasm]. Genes: peg.1339 and peg.1340
- rhamnosyltransferase I (LPS core biosynthesis) (rxn09225): inner core oligosaccharide-lipid A with Kdo(III) (E. coli) + dTDP-beta-L-rhamnose <=> dTDP + inner core oligosaccharide lipid A [cytoplasm]
- fatty-acid--CoA ligase (octadecenoate) (rxn09448): CoA + ATP + octadecenoate => (9Z)-octadecenoyl-CoA + diphosphate + AMP [cytoplasm]. Genes: peg.811 or peg.544 or peg.674 or peg.283 or peg.2483 or peg.2865 or peg.3482 or peg.460 or peg.958
- fatty-acid--CoA ligase (hexadecenoate), peroxisomal (rxn09450): CoA + ATP + hexadecenoate => diphosphate + AMP + hexadecenoyl-CoA [cytoplasm]. Genes: peg.811 or peg.544 or peg.674 or peg.283 or peg.2483 or peg.2865 or peg.3482 or peg.460 or peg.958
- 4-amino-5-hydroxymethyl-2-methylpyrimidine synthetase (rxn09997): 2 4-amino-5-hydroxymethyl-2-methylpyrimidine + 2 H(+) + 2 glycolaldehyde + O2 + 2 phosphate <=> 2 5-amino-1-(5-phospho-beta-D-ribosyl)imidazole + 2 H2O [cytoplasm]. Genes: peg.174
- palmitoyl-lipoteichoic acid synthesis (n=24), unlinked, D-alanine substituted (rxn10316): 24 D-alanine + 24 ATP + Palmitoyllipoteichoic acid (n=24), linked, unsubstituted => 24 diphosphate + 24 AMP + Palmitoyllipoteichoic acid (n=24), linked, D-alanine substituted [cytoplasm]. Genes: peg.2639
- myristoyl-lipoteichoic acid synthesis (n=24), unlinked, D-alanine substituted (rxn10317): 24 D-alanine + 24 ATP + Myristoyllipoteichoic acid (n=24), linked, unsubstituted => 24 diphosphate + 24 AMP + Myristoyllipoteichoic acid (n=24), linked, D-alanine substituted [cytoplasm]. Genes: peg.2639
- stearoyl-lipoteichoic acid synthesis (n=24), unlinked, D-alanine substituted (rxn10318): 24 D-alanine + 24 ATP + Stearoyllipoteichoic acid (n=24), linked, unsubstituted => 24 diphosphate + 24 AMP + Stearoyllipoteichoic acid (n=24), linked, D-alanine substituted [cytoplasm]. Genes: peg.2639
- isoheptadecanoyl-lipoteichoic acid synthesis (n=24), unlinked, D-alanine substituted (rxn10319): 24 D-alanine + 24 ATP + Isoheptadecanoyllipoteichoic acid (n=24), linked, unsubstituted => 24 diphosphate + 24 AMP + Isoheptadecanoyllipoteichoic acid (n=24), linked, D-alanine substituted [cytoplasm]. Genes: peg.2639
- anteisoheptadecanoyl-lipoteichoic acid synthesis (n=24), unlinked, D-alanine substituted (rxn10320): 24 D-alanine + 24 ATP + Anteisoheptadecanoyllipoteichoic acid (n=24), linked, unsubstituted => 24 diphosphate + 24 AMP + Anteisoheptadecanoyllipoteichoic acid (n=24), linked, D-alanine substituted [cytoplasm]. Genes: peg.2639
- isotetradecanoyl-lipoteichoic acid synthesis (n=24), unlinked, D-alanine substituted (rxn10321): 24 D-alanine + 24 ATP + Isotetradecanoyllipoteichoic acid (n=24), linked, unsubstituted => 24 diphosphate + 24 AMP + Isotetradecanoyllipoteichoic acid (n=24), linked, D-alanine substituted [cytoplasm]. Genes: peg.2639
- isopentadecanoyl-lipoteichoic acid synthesis (n=24), unlinked, D-alanine substituted (rxn10322): 24 D-alanine + 24 ATP + Isopentadecanoyllipoteichoic acid (n=24), linked, unsubstituted => 24 diphosphate + 24 AMP + Isopentadecanoyllipoteichoic acid (n=24), linked, D-alanine substituted [cytoplasm]. Genes: peg.2639
- anteisopentadecanoyl-lipoteichoic acid synthesis (n=24), unlinked, D-alanine substituted (rxn10323): 24 D-alanine + 24 ATP + Anteisopentadecanoyllipoteichoic acid (n=24), linked, unsubstituted => 24 diphosphate + 24 AMP + Anteisopentadecanoyllipoteichoic acid (n=24), linked, D-alanine substituted [cytoplasm]. Genes: peg.2639
- isohexadecanoyl-lipoteichoic acid synthesis (n=24), unlinked, D-alanine substituted (rxn10324): 24 D-alanine + 24 ATP + Isohexadecanoyllipoteichoic acid (n=24), linked, unsubstituted => 24 diphosphate + 24 AMP + Isohexadecanoyllipoteichoic acid (n=24), linked, D-alanine substituted [cytoplasm]. Genes: peg.2639
- palmitoyl-cardiolipin synthase (rxn10334): Palmitoylcardiolipin (B. subtilis) + glycerol <=> 2 Phosphatidylglycerol dihexadecanoyl [cytoplasm]. Genes: peg.1943
- myristoyl-cardiolipin synthase (rxn10335): 2 Phosphatidylglycerol ditetradecanoyl <=> Myristoylcardiolipin (B. subtilis) + glycerol [cytoplasm]. Genes: peg.1943
- stearoyl-cardiolipin synthase (rxn10336): Stearoylcardiolipin (B. subtilis) + glycerol <=> 2 Phosphatidylglycerol dioctadecanoyl [cytoplasm]. Genes: peg.1943
- isoheptadecanoyl-cardiolipin synthase (rxn10337): 2 Diisoheptadecanoylphosphatidylglycerol <=> Isoheptadecanoylcardiolipin (B. subtilis) + glycerol [cytoplasm]. Genes: peg.1943
- anteisoheptadecanoyl-cardiolipin synthase (rxn10338): 2 Dianteisoheptadecanoylphosphatidylglycerol <=> Anteisoheptadecanoylcardiolipin (B. subtilis) + glycerol [cytoplasm]. Genes: peg.1943
- isotetradecanoyl-cardiolipin synthase (rxn10339): Isotetradecanoylcardiolipin (B. subtilis) + glycerol <=> 2 Diisotetradecanoylphosphatidylglycerol [cytoplasm]. Genes: peg.1943
- isopentadecanoyl-cardiolipin synthase (rxn10340): 2 Diisopentadecanoylphosphatidylglycerol <=> Isopentadecanoylcardiolipin (B. subtilis) + glycerol [cytoplasm]. Genes: peg.1943
- anteisopentadecanoyl-cardiolipin synthase (rxn10341): 2 Dianteisopentadecanoylphosphatidylglycerol <=> Anteisopentadecanoylcardiolipin (B. subtilis) + glycerol [cytoplasm]. Genes: peg.1943
- isohexadecanoyl-cardiolipin synthase (rxn10342): 2 Diisohexadecanoylphosphatidylglycerol <=> Isohexadecanoylcardiolipin (B. subtilis) + glycerol [cytoplasm]. Genes: peg.1943
- 2-octaprenyl-6-methoxyphenol hydroxylase (rxn12224): 2-methoxy-6-(all-trans-octaprenyl)phenol + O2 => 6-methoxy-2-all-trans-octaprenyl-1,4-benzoquinone + H2O [cytoplasm]. Genes: peg.3010
- methionyl aminopeptidase (rxn12634): glycine + L-glutamate <=> Gly glu L + H2O [cytoplasm]. Genes: peg.2104 or peg.1238 or peg.2124 or peg.758
- methionyl aminopeptidase (rxn12636): L-alanine + L-methionine <=> Met L ala L + H2O [cytoplasm]. Genes: peg.2104 or peg.1238 or peg.2124 or peg.758
- methionyl aminopeptidase (rxn12638): Gly pro L + H2O => L-proline + glycine [cytoplasm]. Genes: peg.2104 or peg.1238 or peg.2124 or peg.758
- methionyl aminopeptidase (rxn12640): L-alanine + L-glutamate <=> Ala L glu L + H2O [cytoplasm]. Genes: peg.2104 or peg.1238 or peg.2124 or peg.758
- methionyl aminopeptidase (rxn12644): L-alanine + L-threonine <=> Ala L Thr L + H2O [cytoplasm]. Genes: peg.2104 or peg.1238 or peg.2124 or peg.758
- methionyl aminopeptidase (rxn12645): L-asparagine + glycine <=> Gly asn L + H2O [cytoplasm]. Genes: peg.2104 or peg.1238 or peg.2124 or peg.758
- LPS heptose kinase II (LPS core synthesis) (rxn08709): ADP + H(+) + phospho-heptosyl-phospho-heptosyl-heptosyl-Kdo2-lipidA <=> ATP + inner core oligosaccharide-lipid A [cytoplasm]
- glucosyltransferase I (LPS core synthesis) (rxn08618): UDP + galactosyl-inner core polysaccharide-lipid A <=> UDP-alpha-D-glucose + inner core oligosaccharide lipid A [cytoplasm]
- Peptidoglycan subunit synthesis (rxn10199): di-trans,octa-cis-undecaprenyl diphosphate + Peptidoglycan polymer (n subunits) <=> di-trans,octa-cis-undecaprenyl diphospho-[N-acetyl-alpha-D-glucosaminyl-(1->4)]-N-acetyl-alpha-D-muramoyl-L-alanyl-D-glutamyl-meso-2,6-diaminopimeloyl-D-alanyl-D-alanine + Peptidoglycan polymer (n-1 subunits) [cytoplasm]. Genes: peg.3233 or peg.2431
- heptosyltransferase IV (LPS core synthesis) (rxn08713): ADP-L-glycero-beta-D-manno-heptose + glucosyl-glucosyl-galactosyl-glucosyl-inner core oligosaccharide lipid A + 3 H(+) <=> ADP + Core oligosaccharide lipid A [cytoplasm]
- 3-deoxy-D-manno-octulosonic acid transferase III (LPS core biosynthesis) (rxn08954): CMP + inner core oligosaccharide-lipid A with Kdo(III) (E. coli) + H(+) <=> CMP-3-deoxy-beta-D-manno-octulosonate + phospho-heptosyl-phospho-heptosyl-heptosyl-Kdo2-lipidA [cytoplasm]
- succinate dehyrdogenase (rxn10126): FADH2 + ubiquinone-8 + 2 H(+) => FAD + ubiquinol-8 [cytoplasm]. Genes: peg.2070 and peg.2071 and peg.2072 and peg.2073
- [Acyl-carrier-protein] acetyltransferase (rxn05458): hexadecanoyl-CoA + ACP <=> CoA + palmitoyl-[acyl-carrier protein] [cytoplasm]. Genes: peg.2144
- [Acyl-carrier-protein] acetyltransferase (rxn05457): tetradecanoyl-CoA + ACP <=> CoA + myristoyl-[acyl-carrier protein] [cytoplasm]. Genes: peg.2144
- galactosyltransferase I (LPS core synthesis) (rxn08583): UDP + galactosyl-glucosyl-inner core oligosaccharide lipid A + H(+) <=> UDP-alpha-D-glucose + galactosyl-inner core polysaccharide-lipid A [cytoplasm]
- glucosyltransferase II (LPS core synthesis) (rxn08619): UDP + glucosyl-galactosyl-glucosyl-inner core oligosaccharide lipid A + H(+) <=> UDP-alpha-D-glucose + galactosyl-glucosyl-inner core oligosaccharide lipid A [cytoplasm]
- glucosyltransferase III (LPS core synthesis) (rxn08620): UDP + glucosyl-glucosyl-galactosyl-glucosyl-inner core oligosaccharide lipid A + H(+) <=> UDP-alpha-D-glucose + glucosyl-galactosyl-glucosyl-inner core oligosaccharide lipid A [cytoplasm]
- O-acetyl-L-homoserine acetate-lyase (L-homocysteine forming) (rxn06078): thiosulfate + O-acetyl-L-homoserine + Thioredoxin <=> L-homocysteine + acetate + sulfite + trdox [cytoplasm]. Genes: peg.3113
- R03314 (rxn02374): L-glutamate 5-semialdehyde => (S)-1-pyrroline-5-carboxylate + H(+) + H2O [cytoplasm]
- LPS heptose kinase I (LPS core synthesis) (rxn08708): ADP + H(+) + phospho-heptosyl-heptosyl-Kdo2-lipidA <=> heptosyl-heptosyl-kdo2-lipidA + ATP [cytoplasm]
- Glycolate oxidase (rxn08656): menaquinone-8 + glycolate => menaquinol-8 + glyoxylate [cytoplasm]. Genes: peg.2558 and peg.2559 and peg.2560
- 2C-methyl-D-erythritol 2,4 cyclodiphosphate dehydratase (rxn05293): 2-C-methyl-D-erythritol 2,4-cyclic diphosphate + NADH => NAD(+) + (2E)-4-hydroxy-3-methylbut-2-enyl diphosphate + H2O [cytoplasm]. Genes: peg.1921
- RXN0-5061.c (rxn08711): ADP-L-glycero-beta-D-manno-heptose + L-alpha-D-Hep-(1->5)-[alpha-Kdo-(2->4)]-alpha-Kdo-(2->6)-lipid A (E. coli) <=> ADP + heptosyl-heptosyl-kdo2-lipidA + H(+) [cytoplasm]. Genes: peg.2034
- S-adenosylmethione:2-demethylmenaquinone methyltransferase (rxn10094): S-adenosyl-L-methionine + 2-demethylmenaquinone-8 => S-adenosyl-L-homocysteine + menaquinone-8 + H(+) [cytoplasm]. Genes: peg.134
- aldehyde dehydrogenase (aminoacetaldehyde, NAD) (rxn05735): NADH + 2 H(+) + glycine <=> NAD(+) + aminoacetaldehyde + H2O [cytoplasm]. Genes: peg.2015 or peg.3612 or peg.1883
- R04175 (rxn02916): 6-amino-2-oxohexanoate => Delta(1)-piperideine-2-carboxylate + H2O [cytoplasm]
- Biotin sulfoxide reductase (rxn08178): NADH + H(+) + biotinate sulfoxide <=> NAD(+) + biotin + H2O [cytoplasm]. Genes: peg.591
- Biotin sulfoxide reductase (rxn08179): NADP(+) + biotin + H2O <=> NADPH + H(+) + biotinate sulfoxide [cytoplasm]. Genes: peg.591
- (bio00047): 0.140266679860475 UTP + 0.20910125423645 GTP + 0.129876555426366 CTP + 0.00407098121085595 (6S)-5,6,7,8-tetrahydrofolate + 0.500058227660912 L-alanine + 0.0926226477873489 L-histidine + 0.234678731191541 L-asparagine + 0.215425708898665 L-proline + 0.00407098121085595 putrescine + 0.00407098121085595 CoA + 0.00407098121085595 spermidine + 0.00407098121085595 Ca(2+) + 0.00407098121085595 S-adenosyl-L-methionine + 0.00407098121085595 (6R)-10-formyltetrahydrofolate + 0.00407098121085595 (6S)-5-methyl-5,6,7,8-tetrahydrofolate + 0.00407098121085595 siroheme + 0.00407098121085595 FAD + 0.333545602425228 L-lysine + 0.438656697105253 L-leucine + 0.234678731191541 L-aspartate + 0.2825511109468 L-isoleucine + 0.0290879211175021 di-trans,octa-cis-undecaprenyl diphosphate + 0.0551573071093201 L-tryptophan + 0.00407098121085595 NAD(+) + 0.00407098121085595 NADP(+) + 0.411598395504455 L-valine + 0.00407098121085595 ubiquinone-8 + 0.00407098121085595 heme b + 40.1701382876085 ATP + 0.13425080409627 L-tyrosine + 0.00407098121085595 Fe(2+) + 0.00407098121085595 Fe(3+) + 0.00407098121085595 Zn(2+) + 0.246646826130356 L-threonine + 0.00407098121085595 pyridoxal 5'-phosphate + 0.00407098121085595 Mn(2+) + 0.00407098121085595 thiamine diphosphate + 0.00407098121085595 riboflavin + 0.00758262651395451 dATP + 0.59580298717143 glycine + 0.0159079663849197 dGTP + 0.0159079663849197 dCTP + 0.256013161299863 L-glutamine + 0.00758262651395451 dTTP + 0.0290879211175021 Core oligosaccharide lipid A + 0.00407098121085595 glutathione + 0.0142006413192854 Dianteisoheptadecanoylphosphatidylglycerol + 0.0142006413192854 Diisoheptadecanoylphosphatidylglycerol + DNA replication + 0.00407098121085595 sulfate + 0.0142006413192854 Anteisoheptadecanoylcardiolipin (B. subtilis) + 0.0142006413192854 Isoheptadecanoylcardiolipin (B. subtilis) + 0.0142006413192854 Stearoylcardiolipin (B. subtilis) + 0.00407098121085595 Mg(2+) + 0.00407098121085595 Cu(2+) + 0.00407098121085595 chloride + 0.0142006413192854 Phosphatidylglycerol dioctadecanoyl + 0.209701837406189 L-serine + 0.0889801841103183 L-cysteine + 0.149341010758254 L-methionine + 0.288274982439277 L-arginine + 0.00407098121085595 ACP + 0.256013161299863 L-glutamate + 0.180562127989944 L-phenylalanine + 0.0290879211175021 Peptidoglycan polymer (n subunits) + Protein biosynthesis + RNA transcription + 0.00407098121085595 Co(2+) + 0.00407098121085595 K(+) + 34.7964804613849 H2O => biomass + 40 ADP + 0.602401591334082 diphosphate + 0.00407098121085595 Apoprotein [acyl carrier protein] + 0.0290879211175021 Peptidoglycan polymer (n-1 subunits) + 39.9959290187891 phosphate [cytoplasm]
